GMP biosynthesis in Zophobihabitans entericus

Class: Purine metabolism. Proteins placed by automatic annotation (unreviewed entries).

Sub-pathway: GMP from XMP (L-Gln route)
Step 1 of 1: GMP synthase (glutamine-hydrolyzing) (EC 6.3.5.2). Genes: guaA (IPMB12_06335, A0A6G9IBZ0)
  XMP + L-glutamine + ATP + H2O = GMP + L-glutamate + AMP + diphosphate + 2 H(+) [RHEA:11680]
